Pathway: Pentose and glucuronate interconversions - Streptantibioticus cattleyicolor NRRL 8057 = DSM 46488
KEGG pathway sct00040
Organism: Streptantibioticus cattleyicolor NRRL 8057 = DSM 46488 (Prokaryotes > Bacteria > Actinomycetota > Streptantibioticus)
Derived from the reference map by orthology, which does not show that the pathway is active here.
Class: Metabolism > Carbohydrate metabolism

[Reactions]
- UDP-glucose <=> UDP-glucuronate. UDP-glucose + H2O + 2 NAD+ <=> UDP-glucuronate + 2 NADH + 2 H+ (R00286, EC 1.1.1.22). Catalysed by UDPglucose 6-dehydrogenase: rkpK (SCAT_2067).
- D-Xylulose <=> D-Xylulose 5-phosphate. ATP + D-Xylulose <=> ADP + D-Xylulose 5-phosphate (R01639, EC 2.7.1.17). Catalysed by xylulokinase: xylB (SCAT_0096), xylB (SCAT_1531).
- D-Glucose 1-phosphate => UDP-glucose. UTP + D-Glucose 1-phosphate <=> Diphosphate + UDP-glucose (R00289, EC 2.7.7.9). Catalysed by UTP--glucose-1-phosphate uridylyltransferase: yngB (SCAT_2195), gtaB (SCAT_5796).
- D-Xylose <=> D-Xylulose (R01432, EC 5.3.1.5). Catalysed by xylose isomerase: xylA (SCAT_0095).
- Xylitol => D-Xylose. Xylitol + Oxygen <=> D-Xylose + Hydrogen peroxide (R07152, EC 1.1.3.41). Catalysed by alditol oxidase: xyoA (SCAT_p1150).
- D-Ribulose 5-phosphate <=> D-Xylulose 5-phosphate (R01529, EC 5.1.3.1). Catalysed by ribulose-phosphate 3-epimerase: rpe (SCAT_5354).
- D-Ribulose <=> D-Ribulose 5-phosphate. ATP + D-Ribulose <=> ADP + D-Ribulose 5-phosphate (R01526, EC 2.7.1.16). Catalysed by L-ribulokinase: araB (SCAT_p1153).
- D-Ribulose 1-phosphate <=> Glycerone phosphate + Glycolaldehyde (R12696, EC 4.1.2.17). Catalysed by L-fuculose-phosphate aldolase: SCAT_1042.
- L-Arabinose <=> L-Ribulose (R01761, EC 5.3.1.4). Catalysed by L-arabinose isomerase: araA (SCAT_p1155).
- L-Ribulose <=> L-Ribulose 5-phosphate. ATP + L-Ribulose <=> ADP + L-Ribulose 5-phosphate (R02439, EC 2.7.1.16). Catalysed by L-ribulokinase: araB.
- L-Ribulose 5-phosphate <=> D-Xylulose 5-phosphate (R05850, EC 5.1.3.4). Catalysed by L-ribulose-5-phosphate 4-epimerase: araD (SCAT_p1154).
